Sulfur relay system - Pseudomonas poae
KEGG pathway ppz04122
Organism: Pseudomonas poae (Prokaryotes > Bacteria > other Gammaproteobacteria > Pseudomonas)
Projected from a reference pathway through KEGG orthologs, so not all of it need apply to this organism.
Class: Genetic Information Processing > Folding, sorting and degradation

Ubiquitin and ubiquitin-like proteins (Ubls) are signalling messengers that control many cellular functions, such as cell proliferation, apoptosis, and DNA repair. It is suggested that Ub-protein modification evolved from prokaryotic sulfurtransfer systems. Molybdenum cofactor (Moco) and thiamin are sulfur-containing cofactors whose biosynthesis includes a key sulfur transfer step that uses unique sulfur carrier proteins, MoaD and ThiS. Ubiquitin, MoaD, and ThiS are all structurally related proteins whose C-termini are activated through adenylation by homologous E1-like enzymes. s2T biosynthesis may share similar chemistry with Moco and thiamin synthesis. In Saccharomyces cerevisiae, Urm1 and Uba4 function as part of a ubl protein conjugation system, though they have sequence homology to bacterial sulfur-transfer enzymes and the ability to function in sulfur transfer.

## Interactions and regulation (reference wiring, genes placed by orthology)
  H045_05920 [iscS]/H045_16210 [iscS] activates H045_19350 [TST]/H045_23380 [TST].
  H045_05920 [iscS]/H045_16210 [iscS] activates H045_03965 [tusA]/H045_04235 [tusA].
  H045_03965 [tusA]/H045_04235 [tusA] activates H045_11140 [tusD].
  H045_11140 [tusD] activates H045_11145 [tusC] and H045_11155 [tusE].
  H045_11155 [tusE] activates mnmA by binding.
  H045_01715 [moaD] binds H045_00525 [moeB]/H045_14015 [moeZR].
  H045_01715 [moaD] activates H045_01720 [MOCS2B].
  H045_05920 [iscS]/H045_16210 [iscS] activates H045_00525 [moeB]/H045_14015 [moeZR].
  H045_11150 [tusB] activates H045_11145 [tusC].
  H045_05920 [iscS]/H045_16210 [iscS] activates H045_22610 [thiI].

## Genes
  H045_05920: cysteine desulfurase [K04487; EC 2.8.1.7]
  H045_16210: cysteine desulfurase [K04487; EC 2.8.1.7]
  H045_19350: putative sulfurtransferase [K01011; EC 2.8.1.1, 2.8.1.2]
  H045_23380: thiosulfate sulfurtransferase [K01011; EC 2.8.1.1, 2.8.1.2]
  H045_03965: putative SirA-like protein [K04085; EC 2.8.1.-]
  H045_04235: sulfur transfer protein SirA [K04085; EC 2.8.1.-]
  H045_11150: sulfur relay protein TusB [K07237]
  H045_11145: sulfur relay protein TusC [K07236]
  H045_11140: sulfur transfer complex subunit TusD [K07235; EC 2.8.1.-]
  H045_11155: hypothetical protein [K11179; EC 2.8.1.-]
  mnmA (H045_11245): tRNA-specific 2-thiouridylase MnmA [K00566; EC 2.8.1.13]
  H045_01720: molybdopterin converting factor subunit 2 [K03635; EC 2.8.1.12]
  H045_14550: molybdenum cofactor synthesis domain-containing protein [K03639; EC 4.1.99.22]
  H045_01715: molybdopterin converting factor subunit 1 [K03636]
  H045_00525: molybdopterin biosynthesis protein MoeB [K21029; EC 2.7.7.80]
  H045_14015: putative sulfurylase [K21147; EC 2.7.7.80, 2.7.7.-, 2.8.1.11, 2.8.1.-]
  moaC (H045_01710): molybdenum cofactor biosynthesis protein MoaC [K03637; EC 4.6.1.17]
  H045_05120: molybdenum cofactor biosynthesis protein B [K03638; EC 2.7.7.75]
  H045_22610: tRNA s(4)U8 sulfurtransferase [K03151; EC 2.8.1.4]
  H045_19295: sulfur carrier protein ThiS [K03154]
